Multi-process regulation > Programmed Cell Death (PCD) system > PCD suppressor protein kinase (ADI3)
Brassica napus, MapMan bin assignment (PLAZA 5.0)

Identifier: 27.2.7
Parent bin: Multi-process regulation > Programmed Cell Death (PCD) system

Genes assigned to this bin (4):
- C04p05830
- C04p71260
- A05p05000
- A04p33500
